Carbohydrate metabolism > mannose metabolism > aldose 6-phosphate reductase
Lactuca sativa, MapMan bin assignment (PLAZA 5.0)

Identifier: 3.6.3
Parent bin: Carbohydrate metabolism > mannose metabolism

Genes assigned to this bin (1):
- Lsat_1_v5_gn_8_127040
